Organism: Pedobacter ginsengisoli. Proteins placed by automatic annotation (unreviewed entries).

Sub-pathway: 7,8-dihydroneopterin triphosphate from GTP
Step 1 of 1: GTP cyclohydrolase I (EC 3.5.4.16). Genes: CPT03_03650 (A0A2D1U201), folE (CPT03_08720, A0A2D1U4L9), folE (CPT03_17640, A0A2D1U989)
  GTP + H2O = 7,8-dihydroneopterin 3'-triphosphate + formate + H(+) [RHEA:17473]

Pathway: 7,8-dihydroneopterin triphosphate biosynthesis (cofactor biosynthesis) in Pedobacter ginsengisoli.
